RNA processing > pre-mRNA splicing > U6-associated LSm accessory ribonucleoprotein complex > component LSm6
Tripterygium wilfordii, MapMan bin assignment (PLAZA 5.0)

Identifier: 16.2.3.6
Parent bin: RNA processing > pre-mRNA splicing > U6-associated LSm accessory ribonucleoprotein complex

Genes assigned to this bin (3):
- TWI15G0001
- TWI15G1072
- TWI60G1208
